NAD(+) biosynthesis in Arcanobacterium haemolyticum DSM 20595

Class: Cofactor biosynthesis. Proteins placed by automatic annotation (unreviewed entries).

Sub-pathway: nicotinate D-ribonucleotide from nicotinate
Step 1 of 1: nicotinate phosphoribosyltransferase (EC 6.3.4.21). Genes: Arch_1116 (D7BPI0)
  5-phospho-alpha-D-ribose 1-diphosphate + nicotinate + ATP + H2O = nicotinate beta-D-ribonucleotide + ADP + phosphate + diphosphate [RHEA:36163]

Sub-pathway: deamido-NAD(+) from nicotinate D-ribonucleotide
Step 1 of 1: nicotinate-nucleotide adenylyltransferase (EC 2.7.7.18). Genes: nadD (Arch_1066, D7BPD1)
  nicotinate beta-D-ribonucleotide + ATP + H(+) = deamido-NAD(+) + diphosphate [RHEA:22860]

Sub-pathway: NAD(+) from deamido-NAD(+) (ammonia route)
Step 1 of 1: NAD(+) synthase (EC 6.3.1.5). Genes: nadE (Arch_1125, D7BPI9)
  deamido-NAD(+) + NH4(+) + ATP = AMP + diphosphate + NAD(+) + H(+) [RHEA:21188]
